Organism: Billgrantia montanilacus. Proteins placed by automatic annotation (unreviewed entries).

Sub-pathway: UDP-N-acetyl-alpha-D-glucosamine from N-acetyl-alpha-D-glucosamine 1-phosphate
Step 1 of 1: UDP-N-acetylglucosamine diphosphorylase (EC 2.7.7.23); glucosamine-1-phosphate N-acetyltransferase (EC 2.3.1.157). Genes: glmU (DU505_06540, A0A368U3B1)
  N-acetyl-alpha-D-glucosamine 1-phosphate + UTP + H(+) = UDP-N-acetyl-alpha-D-glucosamine + diphosphate [RHEA:13509]
  alpha-D-glucosamine 1-phosphate + acetyl-CoA = N-acetyl-alpha-D-glucosamine 1-phosphate + CoA + H(+) [RHEA:13725]

Pathway: UDP-N-acetyl-alpha-D-glucosamine biosynthesis (nucleotide-sugar biosynthesis) in Billgrantia montanilacus.
